Peroxisome - Thalassobaculum sp. OXR-137
KEGG pathway thar04146
Organism: Thalassobaculum sp. OXR-137 (Prokaryotes > Bacteria > Alphaproteobacteria > Thalassobaculum)
The steps and any description are KEGG's general ones. This genome's genes are matched to them by orthology.
Class: Cellular Processes > Transport and catabolism

## Genes
- T8K17_19705: NADP-dependent isocitrate dehydrogenase [K00031; EC 1.1.1.42]
- T8K17_04160: phytanoyl-CoA dioxygenase family protein [K00477; EC 1.14.11.18]
- T8K17_03965: aminotransferase class V-fold PLP-dependent enzyme [K00830; EC 2.6.1.44, 2.6.1.45, 2.6.1.51]
- T8K17_06565: aminotransferase class V-fold PLP-dependent enzyme [K00830; EC 2.6.1.44, 2.6.1.45, 2.6.1.51]
- T8K17_10055: aminotransferase class V-fold PLP-dependent enzyme [K00830; EC 2.6.1.44, 2.6.1.45, 2.6.1.51]
- T8K17_18980: malonyl-CoA decarboxylase family protein [K01578; EC 4.1.1.9]
- T8K17_01190: hydroxymethylglutaryl-CoA lyase [K01640; EC 4.1.3.4]
- T8K17_07335: hydroxymethylglutaryl-CoA lyase [K01640; EC 4.1.3.4]
- T8K17_17455: CaiB/BaiF CoA-transferase family protein [K01796; EC 5.1.99.4]
- T8K17_00295: long-chain fatty acid--CoA ligase [K01897; EC 6.2.1.3]
- T8K17_07940: long-chain fatty acid--CoA ligase [K01897; EC 6.2.1.3]
- T8K17_09120: AMP-binding protein [K01897; EC 6.2.1.3]
- T8K17_19615: long-chain fatty acid--CoA ligase [K01897; EC 6.2.1.3]
- nudC (T8K17_05925): NAD(+) diphosphatase [K03426; EC 3.6.1.22]
- T8K17_09895: catalase [K03781; EC 1.11.1.6]
- T8K17_01245: superoxide dismutase [K04564; EC 1.15.1.1]
